A KEGG organism pathway
Organism: Malurus melanocephalus (red-backed fairy wren) (Eukaryotes > Animals > Birds > Passeriformes)
Genes are placed on KEGG's reference pathway by orthology. The organism may not use every step.

Reactions
- Nicotinate D-ribonucleotide <=> Deamino-NAD+. ATP + Nicotinate D-ribonucleotide <=> Diphosphate + Deamino-NAD+ (R03005, EC 2.7.7.1, 2.7.7.18). Catalysed by nicotinamide mononucleotide adenylyltransferase: NMNAT2 (130581554), NMNAT1 (130579288), NMNAT3 (130580150).
- Deamino-NAD+ => NAD+. ATP + Deamino-NAD+ + L-Glutamine + H2O <=> AMP + Diphosphate + NAD+ + L-Glutamate (R00257, EC 6.3.5.1). Catalysed by NAD+ synthase (glutamine-hydrolysing): NADSYN1 (130585862).
- Nicotinate D-ribonucleotide <=> Nicotinate. Nicotinate D-ribonucleotide + Diphosphate + ADP + Orthophosphate <=> Nicotinate + 5-Phospho-alpha-D-ribose 1-diphosphate + ATP + H2O + H+ (R01724, EC 6.3.4.21). Catalysed by nicotinate phosphoribosyltransferase: NAPRT (130584370).
- Nicotinate D-ribonucleotide => Nicotinate D-ribonucleoside. Nicotinate D-ribonucleotide + H2O <=> Nicotinate D-ribonucleoside + Orthophosphate (R03346, EC 3.1.3.5). Catalysed by 5'-nucleotidase: NT5M (130575689), NT5C2 (130581494), 130577065, 130582599, NT5C1B (130589216), NT5C1A (130584035), 130584415, 130585275; 5'-nucleotidase: NT5E (130575699).
- Nicotinate D-ribonucleoside <=> Nicotinate. Nicotinate D-ribonucleoside + Orthophosphate <=> Nicotinate + alpha-D-Ribose 1-phosphate + H+ (R02295, EC 2.4.2.1). Catalysed by purine-nucleoside phosphorylase: 130587494, PNP (130579535).
- Nicotinate D-ribonucleoside => Nicotinate D-ribonucleotide. Nicotinate D-ribonucleotide + ADP <=> Nicotinate D-ribonucleoside + ATP (R03347, EC 2.7.1.173). Catalysed by nicotinamide/nicotinate riboside kinase: 130575785, NMRK2 (130586725), NMRK1 (130577412).
- Deamino-NAD+ => Nicotinate D-ribonucleotide. Deamino-NAD+ + H2O <=> AMP + Nicotinate D-ribonucleotide (R03004, EC 3.6.1.22, 3.6.1.9). Catalysed by ectonucleotide pyrophosphatase/phosphodiesterase family member 1/3: ENPP3 (130572588), ENPP1 (130572589); NAD+ diphosphatase: NUDT13 (130582428), NUDT12 (130584624).
- NAD+ => Nicotinamide. NAD+ + H2O <=> Nicotinamide + ADP-ribose (R00102, EC 3.2.2.6). Catalysed by ADP-ribosyl cyclase 1: 130578393; ADP-ribosyl cyclase 2: 130578391; NAD(+) hydrolase SARM1: 130576996, 130582703.
- Nicotinamide => 1-Methylnicotinamide. S-Adenosyl-L-methionine + Nicotinamide + H+ <=> S-Adenosyl-L-homocysteine + 1-Methylnicotinamide (R01269, EC 2.1.1.1). Catalysed by nicotinamide N-methyltransferase: NNMT (130581099).
- 1-Methylnicotinamide => N1-Methyl-4-pyridone-5-carboxamide. 1-Methylnicotinamide + Oxygen + H2O <=> N1-Methyl-4-pyridone-5-carboxamide + Hydrogen peroxide + H+ (R04085, EC 1.2.3.1). Catalysed by aldehyde oxidase: AOX1 (130579149).
- 1-Methylnicotinamide => N1-Methyl-2-pyridone-5-carboxamide. 1-Methylnicotinamide + Oxygen + H2O <=> N1-Methyl-2-pyridone-5-carboxamide + Hydrogen peroxide + H+ (R08408, EC 1.2.3.1). Catalysed by aldehyde oxidase: AOX1.
- NAD+ => Nicotinamide D-ribonucleotide. NAD+ + H2O <=> AMP + Nicotinamide D-ribonucleotide (R00103, EC 3.6.1.22, 3.6.1.9). Catalysed by ectonucleotide pyrophosphatase/phosphodiesterase family member 1/3: ENPP3, ENPP1; NAD+ diphosphatase: NUDT13, NUDT12.
- Nicotinamide D-ribonucleotide <=> NAD+. ATP + Nicotinamide D-ribonucleotide <=> Diphosphate + NAD+ (R00137, EC 2.7.7.1, 2.7.7.18). Catalysed by nicotinamide mononucleotide adenylyltransferase: NMNAT2, NMNAT1, NMNAT3.
- NAD+ => NADP+. ATP + NAD+ <=> ADP + NADP+ (R00104, EC 2.7.1.23). Catalysed by NAD+ kinase: NADK (130585829), NADK2 (130572770).
- NADP+ => Nicotinamide. NADP+ + Nicotinate <=> Nicotinamide + Nicotinic acid adenine dinucleotide phosphate (R00119, EC 2.4.99.20). Catalysed by ADP-ribosyl cyclase 1: 130578393; ADP-ribosyl cyclase 2: 130578391.
- NAD+ => Nicotinamide. NAD+ + Histone N6-acetyl-L-lysine + H2O <=> Nicotinamide + Histone-L-lysine + O-Acetyl-ADP-ribose + H+ (R10633, EC 2.3.1.286). Catalysed by NAD-dependent protein deacetylase sirtuin 1: SIRT1 (130580385); NAD-dependent protein deacetylase sirtuin 2: SIRT2 (130586518); NAD-dependent protein deacetylase sirtuin 3: SIRT3 (130581626); NAD-dependent protein deacetylase/lipoamidase sirtuin 4: SIRT4 (130578241); NAD-dependent protein deacetylase sirtuin 5: SIRT5 (130573129); NAD-dependent protein deacetylase sirtuin 6: SIRT6 (130586759); NAD-dependent protein deacetylase sirtuin 7: SIRT7 (130581997).
- NAD+ => Nicotinamide. NAD+ + Protein N6-acetyl-L-lysine + H2O <=> Nicotinamide + Protein lysine + O-Acetyl-ADP-ribose + H+ (R10634, EC 2.3.1.286). Catalysed by NAD-dependent protein deacetylase sirtuin 1: SIRT1; NAD-dependent protein deacetylase sirtuin 2: SIRT2; NAD-dependent protein deacetylase sirtuin 3: SIRT3; NAD-dependent protein deacetylase/lipoamidase sirtuin 4: SIRT4; NAD-dependent protein deacetylase sirtuin 5: SIRT5; NAD-dependent protein deacetylase sirtuin 6: SIRT6; NAD-dependent protein deacetylase sirtuin 7: SIRT7.
- NAD+ <=> NADP+. NADPH + NAD+ + H+ <=> NADP+ + NADH + H+ (R13176, EC 7.1.1.1). Catalysed by proton-translocating NAD(P)+ transhydrogenase: NNT (130576858).
- Nicotinamide D-ribonucleotide <=> Nicotinamide. Nicotinamide D-ribonucleotide + Diphosphate <=> Nicotinamide + 5-Phospho-alpha-D-ribose 1-diphosphate (R01271, EC 2.4.2.12). Catalysed by nicotinamide phosphoribosyltransferase: NAMPT (130572673).
- Nicotinamide D-ribonucleotide => Nicotinamide-beta-riboside. Nicotinamide D-ribonucleotide + H2O <=> Nicotinamide-beta-riboside + Orthophosphate (R02323, EC 3.1.3.5). Catalysed by 5'-nucleotidase: NT5M, NT5C2, 130577065, 130582599, NT5C1B, NT5C1A, 130584415, 130585275; 5'-nucleotidase: NT5E.
- Nicotinamide-beta-riboside <=> Nicotinamide. Nicotinamide-beta-riboside + Orthophosphate <=> Nicotinamide + alpha-D-Ribose 1-phosphate (R02294, EC 2.4.2.1). Catalysed by purine-nucleoside phosphorylase: 130587494, PNP.
- Nicotinamide-beta-riboside => Nicotinamide D-ribonucleotide. ATP + Nicotinamide-beta-riboside <=> ADP + Nicotinamide D-ribonucleotide (R02324, EC 2.7.1.22). Catalysed by nicotinamide/nicotinate riboside kinase: 130575785, NMRK2, NMRK1.

Name of this pathway: Nicotinate and nicotinamide metabolism - Malurus melanocephalus (red-backed fairy wren)
KEGG pathway mmea00760
Class: Metabolism > Metabolism of cofactors and vitamins
